Organism: Pseudoalteromonas caenipelagi. Proteins placed by automatic annotation (unreviewed entries).

Sub-pathway: L-glutamate 5-semialdehyde from L-glutamate
Step 1 of 2: glutamate 5-kinase (EC 2.7.2.11). Genes: proB (HG263_13580, A0A849VIK5), proB (HG263_16025, A0A849VJZ9)
  L-glutamate + ATP = L-glutamyl 5-phosphate + ADP [RHEA:14877]
Step 2 of 2: glutamate-5-semialdehyde dehydrogenase (EC 1.2.1.41). Genes: proA (HG263_16030, A0A849VF68)
  L-glutamate 5-semialdehyde + phosphate + NADP(+) = L-glutamyl 5-phosphate + NADPH + H(+) [RHEA:19541]

Sub-pathway: L-proline from L-glutamate 5-semialdehyde
Step 1 of 1: pyrroline-5-carboxylate reductase (EC 1.5.1.2). Genes: proC (HG263_14465, A0A849VJC2)
  L-proline + NAD(+) = (S)-1-pyrroline-5-carboxylate + NADH + 2 H(+) [RHEA:14105]
  L-proline + NADP(+) = (S)-1-pyrroline-5-carboxylate + NADPH + 2 H(+) [RHEA:14109]

Pathway: L-proline biosynthesis (amino-acid biosynthesis) in Pseudoalteromonas caenipelagi.
